# Streptomycin biosynthesis - Methylobacterium terrae
KEGG pathway mtea00521
Organism: Methylobacterium terrae (Prokaryotes > Bacteria > Alphaproteobacteria > Methylobacterium)
Genes are placed on KEGG's reference pathway by orthology. The organism may not use every step.
Class: Metabolism > Biosynthesis of other secondary metabolites

Streptomycin is an aminocyclitol-aminoglycoside antibiotic produced by Streptomyces griseus. Streptomycin consists of aminocyclitol (streptidine), 6-deoxyhexose (streptose), and N-methyl-L-glucosamine moieties, which are formed by independent biosynthetic pathways. All of the moieties are derived from D-glucose. The streptidine moiety is synthesized via myo-inositol, which is then oxidized at C-1 and transaminated to give scyllo-inosamine. After phosphorylation, the compound is transamidinated by arginine. The same procedure is repeated at the C-3 position. The streptose moiety is made from D-glucose via a dTDP-glucose pathway. The exact biosynthetic route for the N-methyl-L-glucosamine moiety is unknown, though the biosynthetic gene cluster have been proposed.

[dTDP-L-Rha biosynthesis, Glc-1P => dTDP-L-Rha (module M00793, complete in this genome)]
(1) D-Glucose 1-phosphate => dTDP-glucose. dTTP + D-Glucose 1-phosphate <=> Diphosphate + dTDP-glucose (R02328, EC 2.7.7.24). Catalysed by glucose-1-phosphate thymidylyltransferase: rfbA (DK419_04160).
(2) dTDP-glucose => dTDP-4-oxo-6-deoxy-D-glucose. dTDP-glucose <=> dTDP-4-oxo-6-deoxy-D-glucose + H2O (R06513, EC 4.2.1.46). Catalysed by dTDP-glucose 4,6-dehydratase: rfbB (DK419_04150).
(3) dTDP-4-oxo-6-deoxy-D-glucose <=> dTDP-4-dehydro-beta-L-rhamnose (R06514, EC 5.1.3.13). Catalysed by dTDP-4-dehydrorhamnose 3,5-epimerase: rfbC (DK419_04145).
(4) dTDP-4-dehydro-beta-L-rhamnose => dTDP-L-rhamnose. dTDP-L-rhamnose + NADP+ <=> dTDP-4-dehydro-beta-L-rhamnose + NADPH + H+ (R02777, EC 1.1.1.133). Catalysed by dTDP-4-dehydrorhamnose reductase: rfbD (DK419_04155).

[Further reactions]
- D-Glucose 1-phosphate <=> D-Glucose 6-phosphate (R08639, EC 5.4.2.2). Catalysed by phosphoglucomutase: DK419_00735.
- D-Glucose 6-phosphate <=> 1D-myo-Inositol 3-phosphate (R07324, EC 5.5.1.4). Catalysed by myo-inositol-1-phosphate synthase: DK419_00190, DK419_20865.
- 1D-myo-Inositol 3-phosphate => myo-Inositol. 1D-myo-Inositol 3-phosphate + H2O <=> myo-Inositol + Orthophosphate (R01187, EC 3.1.3.25). Catalysed by myo-inositol-1(or 4)-monophosphatase: DK419_10635, DK419_18850.
- D-Glucose => D-Glucose 6-phosphate. ATP + D-Glucose <=> ADP + D-Glucose 6-phosphate (R00299, EC 2.7.1.2). Catalysed by glucokinase: DK419_16905.

[Compounds on the reference map, across all species]
D-Glucose; D-Glucose 6-phosphate; D-Glucose 1-phosphate; myo-Inositol; Streptomycin; dTDP-4-dehydro-beta-L-rhamnose; 2,4,6/3,5-Pentahydroxycyclohexanone; dTDP-glucose; Streptidine 6-phosphate; Streptomycin 6-phosphate; 1-Amino-1-deoxy-scyllo-inositol; Dihydrostreptomycin 6-phosphate; 1-Amino-1-deoxy-scyllo-inositol 4-phosphate; 1-Guanidino-1-deoxy-scyllo-inositol 4-phosphate; 1D-1-Guanidino-3-amino-1,3-dideoxy-scyllo-inositol; dTDP-L-rhamnose; dTDP-L-dihydrostreptose; 1D-myo-Inositol 3-phosphate; 1-Guanidino-1-deoxy-scyllo-inositol; 1D-1-Guanidino-1-deoxy-3-dehydro-scyllo-inositol; O-(1->4)-alpha-L-Dihydrostreptosyl-streptidine 6-phosphate; NDP-N-methyl-L-glucosamine; N1-Amidinostreptamine 6-phosphate; dTDP-4-oxo-6-deoxy-D-glucose

[Modules complete in this genome]
- dTDP-L-Rha biosynthesis, Glc-1P => dTDP-L-Rha (M00793)

[Related pathways]
- Polyketide sugar unit biosynthesis
